EMBL GEMs Desulfotomaculum putei DSM 12395: Glycolysis / Gluconeogenesis
Organism: Desulfotomaculum putei DSM 12395
19 reactions and 26 genes.
The model file names no subsystems; reactions are grouped by the subsystem or pathway that their identifiers have in BiGG, VMH, KEGG or MetaCyc, so a group may be only a fragment of its pathway.

1. Alcohol dehydrogenase (ethanol, NADP) (ALCD2y), EC 1.1.1.1, 1.1.1.184, 1.1.1.2
   Ethanol + Nicotinamide adenine dinucleotide phosphate ⇌ Acetaldehyde + H+ + Nicotinamide adenine dinucleotide phosphate - reduced  (cytosol)
   Genes: WP_073236284.1 or WP_073240060.1

2. Enolase (ENO), EC 4.2.1.11
   D-Glycerate 2-phosphate ⇌ H2O + Phosphoenolpyruvate  (cytosol)
   Genes: WP_073240263.1

3. Pyruvate kinase (PYK), EC 2.7.1.40
   ADP + H+ + Phosphoenolpyruvate → ATP + Pyruvate  (cytosol)
   Genes: WP_073238821.1 or WP_073239557.1

4. L-lactate dehydrogenase (LDH_L), EC 1.1.1.27
   L-Lactate + Nicotinamide adenine dinucleotide ⇌ H+ + Nicotinamide adenine dinucleotide - reduced + Pyruvate  (cytosol)
   Genes: WP_084127620.1

5. Hexokinase (D-glucose:ATP) (HEX1), EC 2.7.1.2
   ATP + D-Glucose → ADP + D-Glucose 6-phosphate + H+  (cytosol)
   Genes: WP_073233848.1

6. Glucose-6-phosphate isomerase (PGI), EC 5.3.1.9
   D-Glucose 6-phosphate ⇌ D-Fructose 6-phosphate  (cytosol)
   Genes: WP_073239279.1

7. Fructose 6-phosphate aldolase (F6PA), EC 4.1.2
   D-Fructose 6-phosphate ⇌ Dihydroxyacetone + Glyceraldehyde 3-phosphate  (cytosol)

8. Fructose-bisphosphate aldolase (FBA), EC 4.1.2.13
   D-Fructose 1,6-bisphosphate ⇌ Dihydroxyacetone phosphate + Glyceraldehyde 3-phosphate  (cytosol)
   Genes: WP_073235829.1 or WP_073238220.1 or WP_073240218.1

9. Triose-phosphate isomerase (TPI), EC 5.3.1.1
   Dihydroxyacetone phosphate ⇌ Glyceraldehyde 3-phosphate  (cytosol)
   Genes: WP_073239717.1 or WP_073239718.1

10. Glyceraldehyde-3-phosphate dehydrogenase (GAPD), EC 1.2.1.59
   Glyceraldehyde 3-phosphate + Nicotinamide adenine dinucleotide + Phosphate ⇌ 3-Phospho-D-glyceroyl phosphate + H+ + Nicotinamide adenine dinucleotide - reduced  (cytosol)
   Genes: WP_073239719.1

11. Phosphoglycerate kinase (PGK), EC 2.7.2.3
   3-Phospho-D-glycerate + ATP ⇌ 3-Phospho-D-glyceroyl phosphate + ADP  (cytosol)
   Genes: WP_073239718.1 or WP_073240219.1

12. Phosphofructokinase (PFK), EC 2.7.1.11
   ATP + D-Fructose 6-phosphate → ADP + D-Fructose 1,6-bisphosphate + H+  (cytosol)
   Genes: WP_073234646.1 or WP_073238824.1

13. Fructose-bisphosphatase (FBP), EC 3.1.3.11
   D-Fructose 1,6-bisphosphate + H2O → D-Fructose 6-phosphate + Phosphate  (cytosol)
   Genes: WP_073236744.1

14. Phosphoglycerate mutase (PGM), EC 5.4.2.12
   D-Glycerate 2-phosphate ⇌ 3-Phospho-D-glycerate  (cytosol)
   Genes: WP_073235094.1 or WP_073238503.1

15. 1,4-alpha-glucan branching enzyme (glycogen -> bglycogen) (GLBRAN2), EC 2.4.1.18
   Glycogen → Branching glycogen  (cytosol)
   Genes: WP_073235019.1

16. Glycogen debranching enzyme (bglycogen -> glycogen) (GLDBRAN2), EC 2.4.1.18
   Branching glycogen → Glycogen  (cytosol)

17. Glycogen phosphorylase (GLCP)
   Glycogen + Phosphate → D-Glucose 1-phosphate  (cytosol)
   Genes: WP_073235019.1 or WP_073236687.1

18. Glucose-1-phosphate adenylyltransferase (GLGC), EC 2.7.7.27
   ATP + D-Glucose 1-phosphate + H+ → ADPglucose + Diphosphate  (cytosol)
   Genes: WP_073233953.1 or WP_073233956.1

19. Glycogen synthase (ADPGlc) (GLCS1), EC 2.4.1.21
   ADPglucose → ADP + Glycogen + H+  (cytosol)
   Genes: WP_073233959.1 or WP_073238853.1